Organism: Tepiditoga spiralis sy52, genome GCF_014701195.1 (Thermotogota); 7 of 12 orthologous groups of one pathway present.

- ribA, GTP cyclohydrolase II (COG0807; EC 3.5.4.25): IGS63_RS08415 (WP_232521188.1, 394 aa)
- RibD1, Diaminohydroxyphosphoribosylaminopyrimidine deaminase (COG0117; EC 3.5.4.26): IGS63_RS08425 (WP_190614099.1, 346 aa)
- RibD2, 5-amino-6-(5-phosphoribosylamino)uracil reductase (COG1985; EC 1.1.1.193): IGS63_RS08425 (WP_190614099.1, 346 aa)
- RibB, 3,4-dihydroxy-2-butanone 4-phosphate synthase (COG0108; EC 4.1.99.12): IGS63_RS08415 (WP_232521188.1, 394 aa)
- RibE, 6,7-dimethyl-8-ribityllumazine synthase (COG0054; EC 2.5.1.78): IGS63_RS08410 (WP_190614096.1, 155 aa)
- RibC, Riboflavin synthase (COG0307; EC 2.5.1.9): IGS63_RS08420 (WP_190614097.1, 187 aa)
- RibF1, FAD synthase (COG0196; EC 2.7.7.2): IGS63_RS05755 (WP_190616037.1, 297 aa)
Not found in this genome: gch3 (COG2429), ArfB (COG1402), RibCA (COG1731), RifK (COG1339), RibL (COG0615)

Pathway or system: Riboflavin/FAD biosynthesis.
